Organism: Pontibacter diazotrophicus. Proteins placed by automatic annotation (unreviewed entries).

Other members. Genes: glgB (DXT99_11825, A0A3D8LCM3)

Pathway: glycogen biosynthesis (glycan biosynthesis) in Pontibacter diazotrophicus.
